C21-steroid hormone metabolism in Laticauda laticaudata

Class: Lipid metabolism. Proteins placed by automatic annotation (unreviewed entries).

Member: cholesterol monooxygenase (side-chain-cleaving) (EC 1.14.15.6). Genes: CYP11A1 (A0A8C5RB46), ENSLLTG00000000757.1 (A0A8C5RBE1)
  6 reduced [adrenodoxin] + cholesterol + 3 O2 + 6 H(+) = 4-methylpentanal + pregnenolone + 6 oxidized [adrenodoxin] + 4 H2O [RHEA:35739]
